MapMan bin: Multi-process regulation > Programmed Cell Death (PCD) system > vacuole-mediated cell death
Species: Spirodela polyrhiza
Database: MapMan bin assignment (MapMan store resource 545)
Identifier: 27.2.11
Parent bin: Multi-process regulation > Programmed Cell Death (PCD) system
Child terms with annotated genes: Multi-process regulation > Programmed Cell Death (PCD) system > vacuole-mediated cell death > cysteine proteinase (VPE) (2); Multi-process regulation > Programmed Cell Death (PCD) system > vacuole-mediated cell death > metacaspase-like regulator (MCP1) (3); Multi-process regulation > Programmed Cell Death (PCD) system > vacuole-mediated cell death > metacaspase-like regulator (MCP2) (2); Multi-process regulation > Programmed Cell Death (PCD) system > vacuole-mediated cell death > cysteine protease (XCP) (1)

Multi-process regulation > Programmed Cell Death (PCD) system > vacuole-mediated cell death > cysteine proteinase (VPE) (2):
- spipo1g0086800
- spipo21g0028700

Multi-process regulation > Programmed Cell Death (PCD) system > vacuole-mediated cell death > metacaspase-like regulator (MCP1) (3):
- spipo30g0002000
- spipo20g0024300
- spipo2g0043200

Multi-process regulation > Programmed Cell Death (PCD) system > vacuole-mediated cell death > metacaspase-like regulator (MCP2) (2):
spipo7g0026300, spipo0g0095800

Multi-process regulation > Programmed Cell Death (PCD) system > vacuole-mediated cell death > cysteine protease (XCP) (1):
- spipo5g0015100
